A KEGG organism pathway
Organism: Mycobacteroides chelonae (Prokaryotes > Bacteria > Actinomycetota > Mycobacteroides)
Projected from a reference pathway through KEGG orthologs, so not all of it need apply to this organism.
Only part of this genome's gene assignments is listed here.

Reaction sequence 1
(1) Pantothenate => D-4'-Phosphopantothenate. ATP + Pantothenate <=> ADP + D-4'-Phosphopantothenate (R03018, EC 2.7.1.33). Catalysed by type I pantothenate kinase: BB28_06105; type III pantothenate kinase: BB28_02560.
(2) D-4'-Phosphopantothenate => (R)-4'-Phosphopantothenoyl-L-cysteine. CTP + D-4'-Phosphopantothenate + L-Cysteine <=> CMP + Diphosphate + (R)-4'-Phosphopantothenoyl-L-cysteine (R04231, EC 6.3.2.5). Catalysed by phosphopantothenoylcysteine decarboxylase / phosphopantothenate---cysteine ligase: BB28_14080.
(3) (R)-4'-Phosphopantothenoyl-L-cysteine => Pantetheine 4'-phosphate. (R)-4'-Phosphopantothenoyl-L-cysteine <=> Pantetheine 4'-phosphate + CO2 (R03269, EC 4.1.1.36). Catalysed by phosphopantothenoylcysteine decarboxylase / phosphopantothenate---cysteine ligase: BB28_14080.
(4) Pantetheine 4'-phosphate <=> Dephospho-CoA. ATP + Pantetheine 4'-phosphate <=> Diphosphate + Dephospho-CoA (R03035, EC 2.7.7.3). Catalysed by pantetheine-phosphate adenylyltransferase: BB28_16455.
(5) Dephospho-CoA => CoA. ATP + Dephospho-CoA <=> ADP + CoA (R00130, EC 2.7.1.24). Catalysed by dephospho-CoA kinase: coaE (BB28_11530).

Reaction sequence 2 (genes listed for only part of it)
(1) L-Valine <=> 3-Methyl-2-oxobutanoic acid. L-Valine + 2-Oxoglutarate <=> 3-Methyl-2-oxobutanoic acid + L-Glutamate (R01214, EC 2.6.1.42). Catalysed by branched-chain amino acid aminotransferase: BB28_10140.
(2) 3-Methyl-2-oxobutanoic acid => 2-Dehydropantoate. 5,10-Methylenetetrahydrofolate + 3-Methyl-2-oxobutanoic acid + H2O <=> Tetrahydrofolate + 2-Dehydropantoate (R01226, EC 2.1.2.11). Catalysed by 3-methyl-2-oxobutanoate hydroxymethyltransferase: BB28_09985.
(3) 2-Dehydropantoate <=> (R)-Pantoate. Reaction R02472.
(4) New starting compound: L-Aspartate => beta-Alanine. L-Aspartate <=> beta-Alanine + CO2 (R00489, EC 4.1.1.11). Catalysed by aspartate 1-decarboxylase: BB28_02555.
(5) (R)-Pantoate + beta-Alanine => Pantothenate. ATP + (R)-Pantoate + beta-Alanine <=> AMP + Diphosphate + Pantothenate (R02473, EC 6.3.2.1). Catalysed by pantoate--beta-alanine ligase: BB28_02550.

Further reactions
- 3-Aminopropanal => beta-Alanine. 3-Aminopropanal + NAD+ + H2O <=> beta-Alanine + NADH + H+ (R00904, EC 1.2.1.3). Catalysed by aldehyde dehydrogenase (NAD+): BB28_06045, BB28_22945, BB28_23505.
- Pantetheine 4'-phosphate <=> Dephospho-CoA. Dephospho-CoA + H2O <=> Pantetheine 4'-phosphate + AMP (R03036, EC 3.6.1.9). Catalysed by nucleoside triphosphate diphosphatase: BB28_05705.
- CoA + Apo-[acyl-carrier protein] => Acyl-carrier protein + Adenosine 3',5'-bisphosphate. CoA + Apo-[acyl-carrier protein] <=> Adenosine 3',5'-bisphosphate + Acyl-carrier protein (R01625, EC 2.7.8.7, 2.7.8.-). Catalysed by holo-[acyl-carrier protein] synthase: BB28_07550; enterobactin synthetase component D / holo-[acyl-carrier protein] synthase: BB28_15765; 4'-phosphopantetheinyl transferase: BB28_18270.
- Acyl-carrier protein => Pantetheine 4'-phosphate + Apo-[acyl-carrier protein]. Acyl-carrier protein + H2O <=> Pantetheine 4'-phosphate + Apo-[acyl-carrier protein] (R01623, EC 3.1.4.14). Catalysed by [acyl-carrier-protein] phosphodiesterase: BB28_15770.
- Pyruvate => (S)-2-Acetolactate. (S)-2-Acetolactate + CO2 <=> 2 Pyruvate (R00226, EC 2.2.1.6). Catalysed by acetolactate synthase I/II/III large subunit: BB28_16755; acetolactate synthase I/III small subunit: BB28_16750.
- (S)-2-Acetolactate => (R)-2,3-Dihydroxy-3-methylbutanoate. (R)-2,3-Dihydroxy-3-methylbutanoate + NADP+ <=> (S)-2-Acetolactate + NADPH + H+ (R04439, EC 1.1.1.86). Catalysed by ketol-acid reductoisomerase: BB28_16745.
- (R)-2,3-Dihydroxy-3-methylbutanoate => 3-Methyl-2-oxobutanoic acid. (R)-2,3-Dihydroxy-3-methylbutanoate <=> 3-Methyl-2-oxobutanoic acid + H2O (R04441, EC 4.2.1.9). Catalysed by dihydroxy-acid dehydratase: BB28_23190.
- 5,6-Dihydrouracil => 3-Ureidopropionate. 5,6-Dihydrouracil + H2O <=> 3-Ureidopropionate (R02269, EC 3.5.2.2). Catalysed by dihydropyrimidinase: BB28_14055.
- 3-Ureidopropionate => beta-Alanine. 3-Ureidopropionate + H2O <=> beta-Alanine + CO2 + Ammonia (R00905, EC 3.5.1.6). Catalysed by beta-ureidopropionase: BB28_14060.
- Pantetheine => Pantetheine 4'-phosphate. ATP + Pantetheine <=> ADP + Pantetheine 4'-phosphate (R02971, EC 2.7.1.33). Catalysed by type I pantothenate kinase: BB28_06105; type III pantothenate kinase: BB28_02560.
- N-((R)-Pantothenoyl)-L-cysteine => (R)-4'-Phosphopantothenoyl-L-cysteine. ATP + N-((R)-Pantothenoyl)-L-cysteine <=> ADP + (R)-4'-Phosphopantothenoyl-L-cysteine (R04391, EC 2.7.1.33). Catalysed by type I pantothenate kinase: BB28_06105; type III pantothenate kinase: BB28_02560.

The pathway described above: Pantothenate and CoA biosynthesis - Mycobacteroides chelonae
KEGG pathway mche00770
Class: Metabolism > Metabolism of cofactors and vitamins

Modules complete in this genome
- Valine/isoleucine biosynthesis, pyruvate => valine / 2-oxobutanoate => isoleucine (M00019)
- Pantothenate biosynthesis, valine/L-aspartate => pantothenate (M00119)
- Coenzyme A biosynthesis, pantothenate => CoA (M00120)
